One subsystem of EMBL GEMs Mycobacterium palustre DSM 44572, a genome-scale metabolic model of Mycobacterium palustre DSM 44572: 6 reactions and 9 genes.
The model file names no subsystems; reactions are grouped by the subsystem or pathway that their identifiers have in BiGG, VMH, KEGG or MetaCyc, so a group may be only a fragment of its pathway.

1. Fatty acid  CoA ligase  hexadecanoate, EC 6.2.1.3
   ATP + CoA + Hexadecanoate (n-C16:0) → AMP + Palmitoyl-CoA (n-C16:0CoA) + Diphosphate  (cytosol)
   Genes: WP_085076465.1 or WP_085076839.1 or WP_085077911.1 or WP_085078231.1 or WP_085078709.1 or WP_085078963.1 or WP_085079881.1 or WP_085081104.1

2. Fatty acid  CoA ligase  hexadecenoate
   ATP + CoA + Hexadecenoate (n-C16:1) → AMP + Hexadecenoyl-CoA (n-C16:1CoA) + Diphosphate  (cytosol)
   Genes: WP_085076465.1 or WP_085076839.1 or WP_085078231.1 or WP_085078709.1 or WP_085078963.1

3. Fatty acid  CoA ligase  octadecanoate, EC 6.2.1.3
   ATP + CoA + Octadecanoate (n-C18:0) → AMP + Diphosphate + Stearoyl-CoA (n-C18:0CoA)  (cytosol)
   Genes: WP_085076839.1 or WP_085078231.1

4. Fatty acid  CoA ligase  octadecenoate
   ATP + CoA + Octadecenoate (n-C18:1) → AMP + Octadecenoyl-CoA (n-C18:1CoA) + Diphosphate  (cytosol)
   Genes: WP_085076465.1 or WP_085076839.1 or WP_085078231.1 or WP_085078709.1 or WP_085078963.1 or WP_085081145.1

5. Fatty-acid--CoA ligase
   ATP + CoA + Arachidic acid → AMP + Diphosphate + Arachidyl coenzyme A  (cytosol)
   Genes: WP_085076839.1 or WP_085078231.1

6. Fatty-acid--CoA ligase (octanoate), EC 6.2.1.3
   ATP + CoA + Octanoate (n-C8:0) → AMP + Octanoyl-CoA (n-C8:0CoA) + Diphosphate  (cytosol)
   Genes: WP_085076839.1 or WP_085078231.1 or WP_085081104.1

Genes: WP_085076465.1, WP_085076839.1, WP_085077911.1, WP_085078231.1, WP_085078709.1, WP_085078963.1, WP_085079881.1, WP_085081104.1, WP_085081145.1

Subsystem: Fatty acid activation